Predicted complex ADCY10-AFP-ASTE1-BAZ2A and others
Organism: Homo sapiens
Complex Portal accession: CPX-24162

Components:
- AFP (Alpha-fetoprotein, UniProt P02771)
- HIBADH (3-hydroxyisobutyrate dehydrogenase, mitochondrial, UniProt P31937)
- ASTE1 (Single-strand DNA endonuclease ASTE1, UniProt Q2TB18)
- KBTBD8 (Kelch repeat and BTB domain-containing protein 8, UniProt Q8NFY9)
- DCUN1D4 (DCN1-like protein 4, UniProt Q92564)
- ADCY10 (Adenylate cyclase type 10, UniProt Q96PN6)
- ZNF692 (Zinc finger protein 692, UniProt Q9BU19)
- BAZ2A (Bromodomain adjacent to zinc finger domain protein 2A, UniProt Q9UIF9)

hu.MAP: huMAP3_12761.1
Evidence: machine learning method evidence used in automatic assertion (ECO:0008004)